# Actrt3
Organism: Mus musculus (translated from human by orthology)
Identifier: Q8BXF8
Protein name: Actin-related protein T3

Regulation collected from pathway and interaction resources:
Ar (Androgen receptor) regulates transcription of Actrt3 [HTRIdb; PMID 20610535]
E2f4 (Transcription factor E2F4) regulates transcription of Actrt3 [HTRIdb; PMID 17531812]
Foxp3 (Forkhead box protein P3) regulates transcription of Actrt3 [HTRIdb; PMID 20554955]